Fatty acid synthesis in Proteus mirabilis CYPM1
Subsystem of AGORA2 Proteus mirabilis CYPM1, a genome-scale metabolic model of Proteus mirabilis CYPM1, version 2.01. It holds 119 reactions and 14 genes.
Reactions are grouped by the subsystem they have in other AGORA2 strains.

1. enoyl-[acyl-carrier-protein] reductase (NADH) (n-C10:0), EC 1.3.1.9
   H+ + NADH + trans-Dec-2-enoyl-[acyl-carrier protein] → Decanoyl-ACP (n-C10:0ACP) + NAD+  (cytoplasm)
   Genes: Proteus_mirabilis_CYPM1__.RAST.CDS.1845

2. 3-oxoacyl-[acyl-carrier-protein] synthase (n-C12:0), EC 2.3.1.41
   Decanoyl-ACP (n-C10:0ACP) + H+ + Malonyl-[acyl-carrier protein] → 3-Oxododecanoyl-[acyl-carrier protein] + acyl carrier protein + CO2  (cytoplasm)
   Genes: ((Proteus_mirabilis_CYPM1__.RAST.CDS.3289 or Proteus_mirabilis_CYPM1__.RAST.CDS.1389) and Proteus_mirabilis_CYPM1__.RAST.CDS.1385) or Proteus_mirabilis_CYPM1__.RAST.CDS.2289

3. 3-oxoacyl-[acyl-carrier-protein] reductase (n-C12:0), EC 1.1.1.100
   3-Oxododecanoyl-[acyl-carrier protein] + H+ + NADPH ⇌ (R)-3-Hydroxydodecanoyl-[acyl-carrier protein] + NADP+  (cytoplasm)
   Genes: Proteus_mirabilis_CYPM1__.RAST.CDS.1387 or Proteus_mirabilis_CYPM1__.RAST.CDS.3293 or Proteus_mirabilis_CYPM1__.RAST.CDS.76

4. Fatty-acyl-ACP synthase (n-C14:0ACP), reversed
   acyl carrier protein + CO2 + H2O + Myristoyl-ACP (n-C14:0ACP) + 2 NADP+ → Dodecanoyl-ACP (n-C12:0ACP) + 3 H+ + Malonyl-[acyl-carrier protein] + 2 NADPH  (cytoplasm)

5. 3-oxoacyl-[acyl-carrier-protein] synthase (n-C14:0), EC 2.3.1.41
   Dodecanoyl-ACP (n-C12:0ACP) + H+ + Malonyl-[acyl-carrier protein] → 3-Oxotetradecanoyl-[acyl-carrier protein] + acyl carrier protein + CO2  (cytoplasm)
   Genes: (Proteus_mirabilis_CYPM1__.RAST.CDS.1385 and (Proteus_mirabilis_CYPM1__.RAST.CDS.1389 or Proteus_mirabilis_CYPM1__.RAST.CDS.3289)) or Proteus_mirabilis_CYPM1__.RAST.CDS.2289

6. 3-oxoacyl-[acyl-carrier-protein] reductase (n-C14:0), EC 1.1.1.100
   3-Oxotetradecanoyl-[acyl-carrier protein] + H+ + NADPH ⇌ (R)-3-Hydroxytetradecanoyl-[acyl-carrier protein] + NADP+  (cytoplasm)
   Genes: Proteus_mirabilis_CYPM1__.RAST.CDS.1387 or Proteus_mirabilis_CYPM1__.RAST.CDS.3293 or Proteus_mirabilis_CYPM1__.RAST.CDS.76

7. 3-oxoacyl-[acyl-carrier-protein] synthase (n-C10:0), EC 2.3.1.41
   H+ + Malonyl-[acyl-carrier protein] + Octanoyl-ACP (n-C8:0ACP) → 3-Oxodecanoyl-[acyl-carrier protein] + acyl carrier protein + CO2  (cytoplasm)
   Genes: (Proteus_mirabilis_CYPM1__.RAST.CDS.1385 and (Proteus_mirabilis_CYPM1__.RAST.CDS.3289 or Proteus_mirabilis_CYPM1__.RAST.CDS.1389)) or Proteus_mirabilis_CYPM1__.RAST.CDS.2289

8. 3-oxoacyl-[acyl-carrier-protein] reductase (n-C10:0), EC 1.1.1.100
   3-Oxodecanoyl-[acyl-carrier protein] + H+ + NADPH ⇌ (R)-3-Hydroxydecanoyl-[acyl-carrier protein] + NADP+  (cytoplasm)
   Genes: Proteus_mirabilis_CYPM1__.RAST.CDS.3293 or Proteus_mirabilis_CYPM1__.RAST.CDS.1387 or Proteus_mirabilis_CYPM1__.RAST.CDS.76

9. 10-methyl-undecanoyl-ACPmalonyl-[acyl-carrier-protein] C-acyltransferase (decarboxylating), EC 2.3.1.41
   10-methyl-undecanoyl-ACP + H+ + Malonyl-[acyl-carrier protein] → 12-methyl-3-oxo-tridecanoyl-ACP + acyl carrier protein + CO2  (cytoplasm)
   Genes: (Proteus_mirabilis_CYPM1__.RAST.CDS.1389 or Proteus_mirabilis_CYPM1__.RAST.CDS.3289) and Proteus_mirabilis_CYPM1__.RAST.CDS.1385

10. 12-methyl-3-oxo-tridecanoyl-ACPNADP+ oxidoreductase, EC 1.1.1.100
   12-methyl-3-oxo-tridecanoyl-ACP + H+ + NADPH ⇌ 12-methyl-3-hydroxy-tridecanoyl-ACP + NADP+  (cytoplasm)
   Genes: Proteus_mirabilis_CYPM1__.RAST.CDS.3293 or Proteus_mirabilis_CYPM1__.RAST.CDS.1387 or Proteus_mirabilis_CYPM1__.RAST.CDS.76

11. 10-methyl-dodecanoyl-ACPmalonyl-[acyl-carrier-protein] C-acyltransferase (decarboxylating), EC 2.3.1.41
   10-methyl-dodecanoyl-ACP + H+ + Malonyl-[acyl-carrier protein] → 12-methyl-3-oxo-tetra-decanoyl-ACP + acyl carrier protein + CO2  (cytoplasm)
   Genes: Proteus_mirabilis_CYPM1__.RAST.CDS.1385 and (Proteus_mirabilis_CYPM1__.RAST.CDS.1389 or Proteus_mirabilis_CYPM1__.RAST.CDS.3289)

12. 12-methyl-3-oxo-tetra-decanoyl-ACPNADP+ oxidoreductase, EC 1.1.1.100
   12-methyl-3-oxo-tetra-decanoyl-ACP + H+ + NADPH ⇌ 12-methyl-3-hydroxy-tetra-decanoyl-ACP + NADP+  (cytoplasm)
   Genes: Proteus_mirabilis_CYPM1__.RAST.CDS.76 or Proteus_mirabilis_CYPM1__.RAST.CDS.1387 or Proteus_mirabilis_CYPM1__.RAST.CDS.3293

13. 12-methyl-3-hydroxy-tetra-decanoyl-ACP hydro-lyase, EC 4.2.1.59
   12-methyl-3-hydroxy-tetra-decanoyl-ACP → 12-methyl-trans-tetra-dec-2-enoyl-ACP + H2O  (cytoplasm)

14. 12-methyl-trans-tetra-dec-2-enoyl-ACPNAD+ oxidoreductase (A-specific), EC 1.3.1.9
   12-methyl-trans-tetra-dec-2-enoyl-ACP + H+ + NADH → 12-methyl-tetra-decanoyl-ACP + NAD+  (cytoplasm)
   Genes: Proteus_mirabilis_CYPM1__.RAST.CDS.1845

15. 12-methyl-tetra-decanoyl-ACPmalonyl-[acyl-carrier-protein] C-acyltransferase (decarboxylating), EC 2.3.1.41
   12-methyl-tetra-decanoyl-ACP + H+ + Malonyl-[acyl-carrier protein] → 14-methyl-3-oxo-hexa-decanoyl-ACP + acyl carrier protein + CO2  (cytoplasm)
   Genes: (Proteus_mirabilis_CYPM1__.RAST.CDS.3289 or Proteus_mirabilis_CYPM1__.RAST.CDS.1389) and Proteus_mirabilis_CYPM1__.RAST.CDS.1385

16. 14-methyl-3-oxo-hexa-decanoyl-ACPNADP+ oxidoreductase, EC 1.1.1.100
   14-methyl-3-oxo-hexa-decanoyl-ACP + H+ + NADPH ⇌ 14-methyl-3-hydroxy-hexa-decanoyl-ACP + NADP+  (cytoplasm)
   Genes: Proteus_mirabilis_CYPM1__.RAST.CDS.76 or Proteus_mirabilis_CYPM1__.RAST.CDS.1387 or Proteus_mirabilis_CYPM1__.RAST.CDS.3293

17. 14-methyl-3-hydroxy-hexa-decanoyl-ACP hydro-lyase, EC 4.2.1.59
   14-methyl-3-hydroxy-hexa-decanoyl-ACP → 14-methyl-trans-hexa-dec-2-enoyl-ACP + H2O  (cytoplasm)

18. 14-methyl-trans-hexa-dec-2-enoyl-ACPNAD+ oxidoreductase (A-specific), EC 1.3.1.9
   14-methyl-trans-hexa-dec-2-enoyl-ACP + H+ + NADH → 14-methyl-hexa-decanoyl-ACP + NAD+  (cytoplasm)
   Genes: Proteus_mirabilis_CYPM1__.RAST.CDS.1845

19. 11-methyl-dodecanoyl-ACPmalonyl-[acyl-carrier-protein] C-acyltransferase (decarboxylating), EC 2.3.1.41
   11-methyl-dodecanoyl-ACP + H+ + Malonyl-[acyl-carrier protein] → 13-methyl-3-oxo-tetra-decanoyl-ACP + acyl carrier protein + CO2  (cytoplasm)
   Genes: Proteus_mirabilis_CYPM1__.RAST.CDS.1385 and (Proteus_mirabilis_CYPM1__.RAST.CDS.1389 or Proteus_mirabilis_CYPM1__.RAST.CDS.3289)

20. 13-methyl-3-oxo-tetra-decanoyl-ACPNADP+ oxidoreductase, EC 1.1.1.100
   13-methyl-3-oxo-tetra-decanoyl-ACP + H+ + NADPH ⇌ 13-methyl-3-hydroxy-tetra-decanoyl-ACP + NADP+  (cytoplasm)
   Genes: Proteus_mirabilis_CYPM1__.RAST.CDS.76 or Proteus_mirabilis_CYPM1__.RAST.CDS.3293 or Proteus_mirabilis_CYPM1__.RAST.CDS.1387

21. 13-methyl-3-hydroxy-tetra-decanoyl-ACP hydro-lyase, EC 4.2.1.59
   13-methyl-3-hydroxy-tetra-decanoyl-ACP → 13-methyl-trans-tetra-dec-2-enoyl-ACP + H2O  (cytoplasm)

22. 13-methyl-trans-tetra-dec-2-enoyl-ACPNAD+ oxidoreductase (A-specific), EC 1.3.1.9
   13-methyl-trans-tetra-dec-2-enoyl-ACP + H+ + NADH → 13-methyl-tetra-decanoyl-ACP + NAD+  (cytoplasm)
   Genes: Proteus_mirabilis_CYPM1__.RAST.CDS.1845

23. 13-methyl-tetra-decanoyl-ACPmalonyl-[acyl-carrier-protein] C-acyltransferase (decarboxylating), EC 2.3.1.41
   13-methyl-tetra-decanoyl-ACP + H+ + Malonyl-[acyl-carrier protein] → 15-methyl-3-oxo-hexa-decanoyl-ACP + acyl carrier protein + CO2  (cytoplasm)
   Genes: Proteus_mirabilis_CYPM1__.RAST.CDS.1385 and (Proteus_mirabilis_CYPM1__.RAST.CDS.1389 or Proteus_mirabilis_CYPM1__.RAST.CDS.3289)

24. 15-methyl-3-oxo-hexa-decanoyl-ACPNADP+ oxidoreductase, EC 1.1.1.100
   15-methyl-3-oxo-hexa-decanoyl-ACP + H+ + NADPH ⇌ 15-methyl-3-hydroxy-hexa-decanoyl-ACP + NADP+  (cytoplasm)
   Genes: Proteus_mirabilis_CYPM1__.RAST.CDS.76 or Proteus_mirabilis_CYPM1__.RAST.CDS.1387 or Proteus_mirabilis_CYPM1__.RAST.CDS.3293

25. 15-methyl-3-hydroxy-hexa-decanoyl-ACP hydro-lyase, EC 4.2.1.59
   15-methyl-3-hydroxy-hexa-decanoyl-ACP → 15-methyl-trans-hexa-dec-2-enoyl-ACP + H2O  (cytoplasm)

26. 15-methyl-trans-hexa-dec-2-enoyl-ACPNAD+ oxidoreductase (A-specific), EC 1.3.1.9
   15-methyl-trans-hexa-dec-2-enoyl-ACP + H+ + NADH → 15-methyl-hexa-decanoyl-ACP + NAD+  (cytoplasm)
   Genes: Proteus_mirabilis_CYPM1__.RAST.CDS.1845

27. 12-methyl-tridecanoyl-ACPmalonyl-[acyl-carrier-protein] C-acyltransferase (decarboxylating), EC 2.3.1.41
   12-methyl-tridecanoyl-ACP + H+ + Malonyl-[acyl-carrier protein] → 14-methyl-3-oxo-pentadecanoyl-ACP + acyl carrier protein + CO2  (cytoplasm)
   Genes: (Proteus_mirabilis_CYPM1__.RAST.CDS.3289 or Proteus_mirabilis_CYPM1__.RAST.CDS.1389) and Proteus_mirabilis_CYPM1__.RAST.CDS.1385

28. 14-methyl-3-oxo-pentadecanoyl-ACPNADP+ oxidoreductase, EC 1.1.1.100
   14-methyl-3-oxo-pentadecanoyl-ACP + H+ + NADPH ⇌ 14-methyl-3-hydroxy-pentadecanoyl-ACP + NADP+  (cytoplasm)
   Genes: Proteus_mirabilis_CYPM1__.RAST.CDS.76 or Proteus_mirabilis_CYPM1__.RAST.CDS.1387 or Proteus_mirabilis_CYPM1__.RAST.CDS.3293

29. 3-oxoacyl-[acyl-carrier-protein] synthase (n-C16:0), EC 2.3.1.41
   H+ + Malonyl-[acyl-carrier protein] + Myristoyl-ACP (n-C14:0ACP) → 3-Oxohexadecanoyl-[acyl-carrier protein] + acyl carrier protein + CO2  (cytoplasm)
   Genes: (Proteus_mirabilis_CYPM1__.RAST.CDS.1385 and (Proteus_mirabilis_CYPM1__.RAST.CDS.3289 or Proteus_mirabilis_CYPM1__.RAST.CDS.1389)) or Proteus_mirabilis_CYPM1__.RAST.CDS.2289

30. 3-oxoacyl-[acyl-carrier-protein] reductase (n-C16:0), EC 1.1.1.100
   3-Oxohexadecanoyl-[acyl-carrier protein] + H+ + NADPH ⇌ R-3-hydroxypalmitoyl-[acyl-carrier protein] + NADP+  (cytoplasm)
   Genes: Proteus_mirabilis_CYPM1__.RAST.CDS.1387 or Proteus_mirabilis_CYPM1__.RAST.CDS.3293 or Proteus_mirabilis_CYPM1__.RAST.CDS.76

31. 3-oxoacyl-[acyl-carrier-protein] synthase (n-C18:0), EC 2.3.1.41
   H+ + Malonyl-[acyl-carrier protein] + Palmitoyl-ACP (n-C16:0ACP) → 3-Oxooctadecanoyl-[acyl-carrier protein] + acyl carrier protein + CO2  (cytoplasm)
   Genes: (Proteus_mirabilis_CYPM1__.RAST.CDS.3289 or Proteus_mirabilis_CYPM1__.RAST.CDS.1389) and Proteus_mirabilis_CYPM1__.RAST.CDS.1385

32. 3-oxoacyl-[acyl-carrier-protein] reductase (n-C18:0), EC 1.1.1.100
   3-Oxooctadecanoyl-[acyl-carrier protein] + H+ + NADPH ⇌ (R)-3-Hydroxyoctadecanoyl-[acyl-carrier protein] + NADP+  (cytoplasm)
   Genes: Proteus_mirabilis_CYPM1__.RAST.CDS.76 or Proteus_mirabilis_CYPM1__.RAST.CDS.3293 or Proteus_mirabilis_CYPM1__.RAST.CDS.1387

33. 2-methylpropionyl-ACPmalonyl-[acyl-carrier-protein] C-acyltransferase (decarboxylating), EC 2.3.1.41
   2-methylpropionyl-ACP,isobutyryl-ACP + H+ + Malonyl-[acyl-carrier protein] → 4-methyl-3-oxo-pentanoyl-ACP + acyl carrier protein + CO2  (cytoplasm)
   Genes: (Proteus_mirabilis_CYPM1__.RAST.CDS.1389 or Proteus_mirabilis_CYPM1__.RAST.CDS.3289) and Proteus_mirabilis_CYPM1__.RAST.CDS.1385

34. 4-methyl-3-oxo-pentanoyl-ACPNADP+ oxidoreductase, EC 1.1.1.100
   4-methyl-3-oxo-pentanoyl-ACP + H+ + NADPH ⇌ 4-methyl-3-hydroxy-pentanoyl-ACP + NADP+  (cytoplasm)
   Genes: Proteus_mirabilis_CYPM1__.RAST.CDS.76 or Proteus_mirabilis_CYPM1__.RAST.CDS.3293 or Proteus_mirabilis_CYPM1__.RAST.CDS.1387

35. 3-methylbutanoyl-ACPmalonyl-[acyl-carrier-protein] C-acyltransferase (decarboxylating), EC 2.3.1.41
   3-methylbutanoyl-ACP,isovaleryl-ACP + H+ + Malonyl-[acyl-carrier protein] → 5-methyl-3-oxo-hexanoyl-ACP + acyl carrier protein + CO2  (cytoplasm)
   Genes: Proteus_mirabilis_CYPM1__.RAST.CDS.1385 and (Proteus_mirabilis_CYPM1__.RAST.CDS.1389 or Proteus_mirabilis_CYPM1__.RAST.CDS.3289)

36. 5-methyl-3-oxo-hexanoyl-ACPNADP+ oxidoreductase, EC 1.1.1.100
   5-methyl-3-oxo-hexanoyl-ACP + H+ + NADPH ⇌ 5-methyl-3-hydroxy-hexanoyl-ACP + NADP+  (cytoplasm)
   Genes: Proteus_mirabilis_CYPM1__.RAST.CDS.1387 or Proteus_mirabilis_CYPM1__.RAST.CDS.3293 or Proteus_mirabilis_CYPM1__.RAST.CDS.76

37. 5-methyl-3-hydroxy-hexanoyl-ACP hydro-lyase, EC 4.2.1.59
   5-methyl-3-hydroxy-hexanoyl-ACP → 5-methyl-trans-hex-2-enoyl-ACP + H2O  (cytoplasm)

38. 5-methyl-trans-hex-2-enoyl-ACPNAD+ oxidoreductase (A-specific), EC 1.3.1.9
   5-methyl-trans-hex-2-enoyl-ACP + H+ + NADH → 5-methyl-hexanoyl-ACP + NAD+  (cytoplasm)
   Genes: Proteus_mirabilis_CYPM1__.RAST.CDS.1845

39. 5-methyl-hexanoyl-ACPmalonyl-[acyl-carrier-protein] C-acyltransferase (decarboxylating), EC 2.3.1.41
   5-methyl-hexanoyl-ACP + H+ + Malonyl-[acyl-carrier protein] → 7-methyl-3-oxo-octanoyl-ACP + acyl carrier protein + CO2  (cytoplasm)
   Genes: (Proteus_mirabilis_CYPM1__.RAST.CDS.3289 or Proteus_mirabilis_CYPM1__.RAST.CDS.1389) and Proteus_mirabilis_CYPM1__.RAST.CDS.1385

40. 7-methyl-3-oxo-octanoyl-ACPNADP+ oxidoreductase, EC 1.1.1.100
   7-methyl-3-oxo-octanoyl-ACP + H+ + NADPH ⇌ 7-methyl-3-hydroxy-octanoyl-ACP + NADP+  (cytoplasm)
   Genes: Proteus_mirabilis_CYPM1__.RAST.CDS.1387 or Proteus_mirabilis_CYPM1__.RAST.CDS.3293 or Proteus_mirabilis_CYPM1__.RAST.CDS.76

41. 7-methyl-3-hydroxy-octanoyl-ACP hydro-lyase, EC 4.2.1.59
   7-methyl-3-hydroxy-octanoyl-ACP → 7-methyl-trans-oct-2-enoyl-ACP + H2O  (cytoplasm)

42. 7-methyl-trans-oct-2-enoyl-ACPNAD+ oxidoreductase (A-specific), EC 1.3.1.9
   7-methyl-trans-oct-2-enoyl-ACP + H+ + NADH → 7-methyl-octanoyl-ACP + NAD+  (cytoplasm)
   Genes: Proteus_mirabilis_CYPM1__.RAST.CDS.1845

43. 7-methyl-octanoyl-ACPmalonyl-[acyl-carrier-protein] C-acyltransferase (decarboxylating), EC 2.3.1.41
   7-methyl-octanoyl-ACP + H+ + Malonyl-[acyl-carrier protein] → 9-methyl-3-oxo-decanoyl-ACP + acyl carrier protein + CO2  (cytoplasm)
   Genes: (Proteus_mirabilis_CYPM1__.RAST.CDS.1389 or Proteus_mirabilis_CYPM1__.RAST.CDS.3289) and Proteus_mirabilis_CYPM1__.RAST.CDS.1385

44. 9-methyl-3-oxo-decanoyl-ACPNADP+ oxidoreductase, EC 1.1.1.100
   9-methyl-3-oxo-decanoyl-ACP + H+ + NADPH ⇌ 9-methyl-3-hydroxy-decanoyl-ACP + NADP+  (cytoplasm)
   Genes: Proteus_mirabilis_CYPM1__.RAST.CDS.3293 or Proteus_mirabilis_CYPM1__.RAST.CDS.1387 or Proteus_mirabilis_CYPM1__.RAST.CDS.76

45. 9-methyl-3-hydroxy-decanoyl-ACP hydro-lyase, EC 4.2.1.59
   9-methyl-3-hydroxy-decanoyl-ACP → 9-methyl-trans-dec-2-enoyl-ACP + H2O  (cytoplasm)

46. 9-methyl-trans-dec-2-enoyl-ACPNAD+ oxidoreductase (A-specific), EC 1.3.1.9
   9-methyl-trans-dec-2-enoyl-ACP + H+ + NADH → 9-methyl-decanoyl-ACP + NAD+  (cytoplasm)
   Genes: Proteus_mirabilis_CYPM1__.RAST.CDS.1845

47. 9-methyl-decanoyl-ACPmalonyl-[acyl-carrier-protein] C-acyltransferase (decarboxylating), EC 2.3.1.41
   9-methyl-decanoyl-ACP + H+ + Malonyl-[acyl-carrier protein] → 11-methyl-3-oxo-dodecanoyl-ACP + acyl carrier protein + CO2  (cytoplasm)
   Genes: (Proteus_mirabilis_CYPM1__.RAST.CDS.3289 or Proteus_mirabilis_CYPM1__.RAST.CDS.1389) and Proteus_mirabilis_CYPM1__.RAST.CDS.1385

48. 11-methyl-3-oxo-dodecanoyl-ACPNADP+ oxidoreductase, EC 1.1.1.100
   11-methyl-3-oxo-dodecanoyl-ACP + H+ + NADPH ⇌ 11-methyl-3-hydroxy-dodecanoyl-ACP + NADP+  (cytoplasm)
   Genes: Proteus_mirabilis_CYPM1__.RAST.CDS.3293 or Proteus_mirabilis_CYPM1__.RAST.CDS.1387 or Proteus_mirabilis_CYPM1__.RAST.CDS.76

49. 11-methyl-3-hydroxy-dodecanoyl-ACP hydro-lyase, EC 4.2.1.59
   11-methyl-3-hydroxy-dodecanoyl-ACP → 11-methyl-trans-dodec-2-enoyl-ACP + H2O  (cytoplasm)

50. 11-methyl-trans-dodec-2-enoyl-ACPNAD+ oxidoreductase (A-specific), EC 1.3.1.9
   11-methyl-trans-dodec-2-enoyl-ACP + H+ + NADH → 11-methyl-dodecanoyl-ACP + NAD+  (cytoplasm)
   Genes: Proteus_mirabilis_CYPM1__.RAST.CDS.1845

51. 4-methyl-3-oxo-hexanoyl-ACPmalonyl-[acyl-carrier-protein] C-acyltransferase (decarboxylating), EC 2.3.1.41
   2-methylbutanoyl-ACP,2-methylbutyryl-ACP + H+ + Malonyl-[acyl-carrier protein] → 4-methyl-3-oxo-hexanoyl-ACP + acyl carrier protein + CO2  (cytoplasm)
   Genes: Proteus_mirabilis_CYPM1__.RAST.CDS.1385 and (Proteus_mirabilis_CYPM1__.RAST.CDS.3289 or Proteus_mirabilis_CYPM1__.RAST.CDS.1389)

52. 4-methyl-3-oxo-hexanoyl-ACPNADP+ oxidoreductase, EC 1.1.1.100
   4-methyl-3-oxo-hexanoyl-ACP + H+ + NADPH ⇌ 4-methyl-3-hydroxy-hexanoyl-ACP + NADP+  (cytoplasm)
   Genes: Proteus_mirabilis_CYPM1__.RAST.CDS.76 or Proteus_mirabilis_CYPM1__.RAST.CDS.1387 or Proteus_mirabilis_CYPM1__.RAST.CDS.3293

53. 4-methyl-3-hydroxy-hexanoyl-ACP hydro-lyase, EC 4.2.1.59
   4-methyl-3-hydroxy-hexanoyl-ACP → 4-methyl-trans-hex-2-enoyl-ACP + H2O  (cytoplasm)

54. 4-methyl-trans-hex-2-enoyl-ACPNAD+ oxidoreductase (A-specific), EC 1.3.1.9
   4-methyl-trans-hex-2-enoyl-ACP + H+ + NADH → 4-methyl-hexanoyl-ACP + NAD+  (cytoplasm)
   Genes: Proteus_mirabilis_CYPM1__.RAST.CDS.1845

55. 4-methyl-hexanoyl-ACPmalonyl-[acyl-carrier-protein] C-acyltransferase (decarboxylating), EC 2.3.1.41
   4-methyl-hexanoyl-ACP + H+ + Malonyl-[acyl-carrier protein] → 6-methyl-3-oxo-octanoyl-ACP + acyl carrier protein + CO2  (cytoplasm)
   Genes: Proteus_mirabilis_CYPM1__.RAST.CDS.1385 and (Proteus_mirabilis_CYPM1__.RAST.CDS.3289 or Proteus_mirabilis_CYPM1__.RAST.CDS.1389)

56. 6-methyl-3-oxo-octanoyl-ACPNADP+ oxidoreductase, EC 1.1.1.100
   6-methyl-3-oxo-octanoyl-ACP + H+ + NADPH ⇌ 6-methyl-3-hydroxy-octanoyl-ACP + NADP+  (cytoplasm)
   Genes: Proteus_mirabilis_CYPM1__.RAST.CDS.76 or Proteus_mirabilis_CYPM1__.RAST.CDS.1387 or Proteus_mirabilis_CYPM1__.RAST.CDS.3293

57. 6-methyl-3-hydroxy-octanoyl-ACP hydro-lyase, EC 4.2.1.59
   6-methyl-3-hydroxy-octanoyl-ACP → 6-methyl-trans-oct-2-enoyl-ACP + H2O  (cytoplasm)

58. 6-methyl-trans-oct-2-enoyl-ACPNAD+ oxidoreductase (A-specific), EC 1.3.1.9
   6-methyl-trans-oct-2-enoyl-ACP + H+ + NADH → 6-methyl-octanoyl-ACP + NAD+  (cytoplasm)
   Genes: Proteus_mirabilis_CYPM1__.RAST.CDS.1845

59. 6-methyl-octanoyl-ACPmalonyl-[acyl-carrier-protein] C-acyltransferase (decarboxylating), EC 2.3.1.41
   6-methyl-octanoyl-ACP + H+ + Malonyl-[acyl-carrier protein] → 8-methyl-3-oxo-decanoyl-ACP + acyl carrier protein + CO2  (cytoplasm)
   Genes: Proteus_mirabilis_CYPM1__.RAST.CDS.1385 and (Proteus_mirabilis_CYPM1__.RAST.CDS.1389 or Proteus_mirabilis_CYPM1__.RAST.CDS.3289)

60. 8-methyl-3-oxo-decanoyl-ACPNADP+ oxidoreductase, EC 1.1.1.100
   8-methyl-3-oxo-decanoyl-ACP + H+ + NADPH ⇌ 8-methyl-3-hydroxy-decanoyl-ACP + NADP+  (cytoplasm)
   Genes: Proteus_mirabilis_CYPM1__.RAST.CDS.3293 or Proteus_mirabilis_CYPM1__.RAST.CDS.1387 or Proteus_mirabilis_CYPM1__.RAST.CDS.76

61. 8-methyl-3-hydroxy-decanoyl-ACP hydro-lyase, EC 4.2.1.59
   8-methyl-3-hydroxy-decanoyl-ACP → 8-methyl-trans-dec-2-enoyl-ACP + H2O  (cytoplasm)

62. 8-methyl-trans-dec-2-enoyl-ACPNAD+ oxidoreductase (A-specific), EC 1.3.1.9
   8-methyl-trans-dec-2-enoyl-ACP + H+ + NADH → 8-methyl-decanoyl-ACP + NAD+  (cytoplasm)
   Genes: Proteus_mirabilis_CYPM1__.RAST.CDS.1845

63. 8-methyl-decanoyl-ACPmalonyl-[acyl-carrier-protein] C-acyltransferase (decarboxylating), EC 2.3.1.41
   8-methyl-decanoyl-ACP + H+ + Malonyl-[acyl-carrier protein] → 10-methyl-3-oxo-dodecanoyl-ACP + acyl carrier protein + CO2  (cytoplasm)
   Genes: (Proteus_mirabilis_CYPM1__.RAST.CDS.1389 or Proteus_mirabilis_CYPM1__.RAST.CDS.3289) and Proteus_mirabilis_CYPM1__.RAST.CDS.1385

64. 10-methyl-3-oxo-dodecanoyl-ACPNADP+ oxidoreductase, EC 1.1.1.100
   10-methyl-3-oxo-dodecanoyl-ACP + H+ + NADPH ⇌ 10-methyl-3-hydroxy-dodecanoyl-ACP + NADP+  (cytoplasm)
   Genes: Proteus_mirabilis_CYPM1__.RAST.CDS.76 or Proteus_mirabilis_CYPM1__.RAST.CDS.3293 or Proteus_mirabilis_CYPM1__.RAST.CDS.1387

65. 10-methyl-3-hydroxy-dodecanoyl-ACP hydro-lyase, EC 4.2.1.59
   10-methyl-3-hydroxy-dodecanoyl-ACP → 10-methyl-trans-dodec-2-enoyl-ACP + H2O  (cytoplasm)

66. 10-methyl-trans-dodec-2-enoyl-ACPNAD+ oxidoreductase (A-specific), EC 1.3.1.9
   10-methyl-trans-dodec-2-enoyl-ACP + H+ + NADH → 10-methyl-dodecanoyl-ACP + NAD+  (cytoplasm)
   Genes: Proteus_mirabilis_CYPM1__.RAST.CDS.1845

67. 4-methyl-pentanoyl-ACPmalonyl-[acyl-carrier-protein] C-acyltransferase (decarboxylating), EC 2.3.1.41
   4-methyl-pentanoyl-ACP + H+ + Malonyl-[acyl-carrier protein] → 6-methyl-3-oxo-heptanoyl-ACP + acyl carrier protein + CO2  (cytoplasm)
   Genes: Proteus_mirabilis_CYPM1__.RAST.CDS.1385 and (Proteus_mirabilis_CYPM1__.RAST.CDS.1389 or Proteus_mirabilis_CYPM1__.RAST.CDS.3289)

68. 6-methyl-3-oxo-heptanoyl-ACPNADP+ oxidoreductase, EC 1.1.1.100
   6-methyl-3-oxo-heptanoyl-ACP + H+ + NADPH ⇌ 6-methyl-3-hydroxy-heptanoyl-ACP + NADP+  (cytoplasm)
   Genes: Proteus_mirabilis_CYPM1__.RAST.CDS.76 or Proteus_mirabilis_CYPM1__.RAST.CDS.1387 or Proteus_mirabilis_CYPM1__.RAST.CDS.3293

69. 3-oxoacyl-[acyl-carrier-protein] synthase (n-C6:0), EC 2.3.1.41
   Butyryl-ACP (n-C4:0ACP) + H+ + Malonyl-[acyl-carrier protein] → 3-Oxohexanoyl-[acyl-carrier protein] + acyl carrier protein + CO2  (cytoplasm)
   Genes: ((Proteus_mirabilis_CYPM1__.RAST.CDS.3289 or Proteus_mirabilis_CYPM1__.RAST.CDS.1389) and Proteus_mirabilis_CYPM1__.RAST.CDS.1385) or Proteus_mirabilis_CYPM1__.RAST.CDS.2289

70. 3-oxoacyl-[acyl-carrier-protein] reductase (n-C6:0), EC 1.1.1.100
   3-Oxohexanoyl-[acyl-carrier protein] + H+ + NADPH ⇌ (R)-3-Hydroxyhexanoyl-[acyl-carrier protein] + NADP+  (cytoplasm)
   Genes: Proteus_mirabilis_CYPM1__.RAST.CDS.76 or Proteus_mirabilis_CYPM1__.RAST.CDS.1387 or Proteus_mirabilis_CYPM1__.RAST.CDS.3293

71. 6-methyl-heptanoyl-ACPmalonyl-[acyl-carrier-protein] C-acyltransferase (decarboxylating), EC 2.3.1.41
   6-methyl-heptanoyl-ACP + H+ + Malonyl-[acyl-carrier protein] → 8-methyl-3-oxo-nonanoyl-ACP + acyl carrier protein + CO2  (cytoplasm)
   Genes: Proteus_mirabilis_CYPM1__.RAST.CDS.1385 and (Proteus_mirabilis_CYPM1__.RAST.CDS.3289 or Proteus_mirabilis_CYPM1__.RAST.CDS.1389)

72. 8-methyl-3-oxo-nonanoyl-ACPNADP+ oxidoreductase, EC 1.1.1.100
   8-methyl-3-oxo-nonanoyl-ACP + H+ + NADPH ⇌ 8-methyl-3-hydroxy-nonanoyl-ACP + NADP+  (cytoplasm)
   Genes: Proteus_mirabilis_CYPM1__.RAST.CDS.1387 or Proteus_mirabilis_CYPM1__.RAST.CDS.3293 or Proteus_mirabilis_CYPM1__.RAST.CDS.76

73. 3-oxoacyl-[acyl-carrier-protein] synthase (n-C8:0), EC 2.3.1.41
   H+ + Hexanoyl-ACP (n-C6:0ACP) + Malonyl-[acyl-carrier protein] → 3-Oxooctanoyl-[acyl-carrier protein] + acyl carrier protein + CO2  (cytoplasm)
   Genes: (Proteus_mirabilis_CYPM1__.RAST.CDS.1385 and (Proteus_mirabilis_CYPM1__.RAST.CDS.3289 or Proteus_mirabilis_CYPM1__.RAST.CDS.1389)) or Proteus_mirabilis_CYPM1__.RAST.CDS.2289

74. 3-oxoacyl-[acyl-carrier-protein] reductase (n-C8:0), EC 1.1.1.100
   3-Oxooctanoyl-[acyl-carrier protein] + H+ + NADPH ⇌ (R)-3-Hydroxyoctanoyl-[acyl-carrier protein] + NADP+  (cytoplasm)
   Genes: Proteus_mirabilis_CYPM1__.RAST.CDS.76 or Proteus_mirabilis_CYPM1__.RAST.CDS.3293 or Proteus_mirabilis_CYPM1__.RAST.CDS.1387

75. 8-methyl-nonanoyl-ACPmalonyl-[acyl-carrier-protein] C-acyltransferase (decarboxylating), EC 2.3.1.41
   8-methyl-nonanoyl-ACP + H+ + Malonyl-[acyl-carrier protein] → 10-methyl-3-oxo-undecanoyl-ACP + acyl carrier protein + CO2  (cytoplasm)
   Genes: (Proteus_mirabilis_CYPM1__.RAST.CDS.3289 or Proteus_mirabilis_CYPM1__.RAST.CDS.1389) and Proteus_mirabilis_CYPM1__.RAST.CDS.1385

76. 10-methyl-3-oxo-undecanoyl-ACPNADP+ oxidoreductase, EC 1.1.1.100
   10-methyl-3-oxo-undecanoyl-ACP + H+ + NADPH ⇌ 10-methyl-3-hydroxy-undecanoyl-ACP + NADP+  (cytoplasm)
   Genes: Proteus_mirabilis_CYPM1__.RAST.CDS.76 or Proteus_mirabilis_CYPM1__.RAST.CDS.3293 or Proteus_mirabilis_CYPM1__.RAST.CDS.1387

77. beta-ketoacyl-ACP synthase, EC 2.3.1.41
   Acetyl-ACP + H+ + Malonyl-[acyl-carrier protein] → acyl carrier protein + Acetoacetyl-ACP + CO2  (cytoplasm)
   Genes: ((Proteus_mirabilis_CYPM1__.RAST.CDS.1389 or Proteus_mirabilis_CYPM1__.RAST.CDS.3289) and Proteus_mirabilis_CYPM1__.RAST.CDS.1385) or Proteus_mirabilis_CYPM1__.RAST.CDS.2289

78. 3-oxoacyl-[acyl-carrier-protein] reductase (n-C4:0), EC 1.1.1.100
   Acetoacetyl-ACP + H+ + NADPH ⇌ (3R)-3-Hydroxyacyl-[acyl-carrier protein] + NADP+  (cytoplasm)
   Genes: Proteus_mirabilis_CYPM1__.RAST.CDS.1387 or Proteus_mirabilis_CYPM1__.RAST.CDS.3293 or Proteus_mirabilis_CYPM1__.RAST.CDS.76

79. 10-methyl-trans-undec-2-enoyl-ACPNAD+ oxidoreductase (A-specific), EC 1.3.1.9
   10-methyl-trans-undec-2-enoyl-ACP + H+ + NADH → 10-methyl-undecanoyl-ACP + NAD+  (cytoplasm)
   Genes: Proteus_mirabilis_CYPM1__.RAST.CDS.1845

80. enoyl-[acyl-carrier-protein] reductase (NADH) (n-C12:0), EC 1.3.1.9
   H+ + NADH + trans-Dodec-2-enoyl-[acyl-carrier protein] → Dodecanoyl-ACP (n-C12:0ACP) + NAD+  (cytoplasm)
   Genes: Proteus_mirabilis_CYPM1__.RAST.CDS.1845

81. 12-methyl-trans-tridec-2-enoyl-ACPNAD+ oxidoreductase (A-specific), EC 1.3.1.9
   12-methyl-trans-tridec-2-enoyl-ACP + H+ + NADH → 12-methyl-tridecanoyl-ACP + NAD+  (cytoplasm)
   Genes: Proteus_mirabilis_CYPM1__.RAST.CDS.1845

82. enoyl-[acyl-carrier-protein] reductase (NADH) (n-C14:0), EC 1.3.1.9
   H+ + NADH + trans-Tetradec-2-enoyl-[acyl-carrier protein] → Myristoyl-ACP (n-C14:0ACP) + NAD+  (cytoplasm)
   Genes: Proteus_mirabilis_CYPM1__.RAST.CDS.1845

83. 14-methyl-trans-pentadec-2-enoyl-ACPNAD+ oxidoreductase (A-specific), EC 1.3.1.9
   14-methyl-trans-pentadec-2-enoyl-ACP + H+ + NADH → 14-methyl-pentadecanoyl-ACP + NAD+  (cytoplasm)
   Genes: Proteus_mirabilis_CYPM1__.RAST.CDS.1845

84. enoyl-[acyl-carrier-protein] reductase (NADH) (n-C16:0), EC 1.3.1.9
   H+ + NADH + trans-Hexadec-2-enoyl-[acyl-carrier protein] → NAD+ + Palmitoyl-ACP (n-C16:0ACP)  (cytoplasm)
   Genes: Proteus_mirabilis_CYPM1__.RAST.CDS.1845

85. enoyl-[acyl-carrier-protein] reductase (NADH) (n-C18:0), EC 1.3.1.9
   H+ + NADH + trans-octadec-2-enoyl-[acyl-carrier protein] → NAD+ + Octadecanoyl-ACP (n-C18:0ACP)  (cytoplasm)
   Genes: Proteus_mirabilis_CYPM1__.RAST.CDS.1845

86. enoyl-[acyl-carrier-protein] reductase (NADH) (n-C4:0), EC 1.3.1.9
   But-2-enoyl-[acyl-carrier protein] + H+ + NADH → Butyryl-ACP (n-C4:0ACP) + NAD+  (cytoplasm)
   Genes: Proteus_mirabilis_CYPM1__.RAST.CDS.1845

87. 4-methyl-trans-pent-2-enoyl-ACPNAD+ oxidoreductase (A-specific), EC 1.3.1.9
   4-methyl-trans-pent-2-enoyl-ACP + H+ + NADH → 4-methyl-pentanoyl-ACP + NAD+  (cytoplasm)
   Genes: Proteus_mirabilis_CYPM1__.RAST.CDS.1845

88. enoyl-[acyl-carrier-protein] reductase (NADH) (n-C6:0), EC 1.3.1.9
   H+ + NADH + trans-Hex-2-enoyl-[acyl-carrier protein] → Hexanoyl-ACP (n-C6:0ACP) + NAD+  (cytoplasm)
   Genes: Proteus_mirabilis_CYPM1__.RAST.CDS.1845

89. 6-methyl-trans-hept-2-enoyl-ACPNAD+ oxidoreductase (A-specific), EC 1.3.1.9
   6-methyl-trans-hept-2-enoyl-ACP + H+ + NADH → 6-methyl-heptanoyl-ACP + NAD+  (cytoplasm)
   Genes: Proteus_mirabilis_CYPM1__.RAST.CDS.1845

90. enoyl-[acyl-carrier-protein] reductase (NADH) (n-C8:0), EC 1.3.1.9
   H+ + NADH + trans-Oct-2-enoyl-[acyl-carrier protein] → NAD+ + Octanoyl-ACP (n-C8:0ACP)  (cytoplasm)
   Genes: Proteus_mirabilis_CYPM1__.RAST.CDS.1845

91. 8-methyl-trans-non-2-enoyl-ACPNAD+ oxidoreductase (A-specific), EC 1.3.1.9
   8-methyl-trans-non-2-enoyl-ACP + H+ + NADH → 8-methyl-nonanoyl-ACP + NAD+  (cytoplasm)
   Genes: Proteus_mirabilis_CYPM1__.RAST.CDS.1845

92. 3-hydroxyacyl-CoA dehydratase (3-hydroxyisobutyryl-CoA), EC 4.2.1.17
   2-Methylprop-2-enoyl-CoA + H2O → (S)-3-Hydroxyisobutyryl-CoA  (cytoplasm)
   Genes: Proteus_mirabilis_CYPM1__.RAST.CDS.395 or Proteus_mirabilis_CYPM1__.RAST.CDS.2301 or Proteus_mirabilis_CYPM1__.RAST.CDS.2302

93. 2-Methylprop-2-enoyl-CoA (2-Methylbut-2-enoyl-CoA), EC 4.2.1.17
   2-methylcrotonoyl-CoA(4-) + H2O ⇌ (2S,3S)-3-hydroxy-2-methylbutanoyl-CoA(4-)  (cytoplasm)
   Genes: Proteus_mirabilis_CYPM1__.RAST.CDS.2302 or Proteus_mirabilis_CYPM1__.RAST.CDS.2301 or Proteus_mirabilis_CYPM1__.RAST.CDS.395

94. 3-hydroxyacyl-CoA dehydrogenase (2-Methylacetoacetyl-CoA), EC 1.1.1.35
   (2S,3S)-3-hydroxy-2-methylbutanoyl-CoA(4-) + NAD+ ⇌ 2-methylacetoacetyl-CoA(4-) + H+ + NADH  (cytoplasm)
   Genes: unknown gene and (Proteus_mirabilis_CYPM1__.RAST.CDS.2302 or Proteus_mirabilis_CYPM1__.RAST.CDS.2301 or Proteus_mirabilis_CYPM1__.RAST.CDS.395)

95. Fatty-Acid- Coenzyme A Ligase (Tetradecanoate), EC 6.2.1.3
   ATP + CoA + tetradecanoate (n-C14:0) → AMP + Diphosphate + Tetradecanoyl-CoA (n-C14:0CoA)  (cytoplasm)
   Genes: Proteus_mirabilis_CYPM1__.RAST.CDS.2547 or Proteus_mirabilis_CYPM1__.RAST.CDS.1607 or Proteus_mirabilis_CYPM1__.RAST.CDS.3020

96. C160 Fatty Acid Activation, EC 6.2.1.3
   ATP + CoA + Hexadecanoate (n-C16:0) → AMP + Palmitoyl-CoA (n-C16:0CoA) + Diphosphate  (cytoplasm)
   Genes: Proteus_mirabilis_CYPM1__.RAST.CDS.2547 or Proteus_mirabilis_CYPM1__.RAST.CDS.1607 or Proteus_mirabilis_CYPM1__.RAST.CDS.3020

97. Fatty-Acid- Coenzyme A Ligase (Hexadecenoate)
   ATP + CoA + Hexadecenoate (n-C16:1) ⇌ AMP + Hexadecenoyl-CoA (n-C16:1CoA) + Diphosphate  (cytoplasm)
   Genes: Proteus_mirabilis_CYPM1__.RAST.CDS.2547 or Proteus_mirabilis_CYPM1__.RAST.CDS.1607 or Proteus_mirabilis_CYPM1__.RAST.CDS.3020

98. C180 Fatty Acid Activation, EC 6.2.1.3
   ATP + CoA + octadecanoate (n-C18:0) → AMP + Diphosphate + Stearoyl-CoA (n-C18:0CoA)  (cytoplasm)
   Genes: Proteus_mirabilis_CYPM1__.RAST.CDS.1607 or Proteus_mirabilis_CYPM1__.RAST.CDS.3020 or Proteus_mirabilis_CYPM1__.RAST.CDS.2547

99. C181 Fatty Acid Activation, EC 6.2.1.3
   ATP + CoA + octadecenoate (n-C18:1) → AMP + Octadecenoyl-CoA (n-C18:1CoA) + Diphosphate  (cytoplasm)
   Genes: Proteus_mirabilis_CYPM1__.RAST.CDS.2547 or Proteus_mirabilis_CYPM1__.RAST.CDS.3020 or Proteus_mirabilis_CYPM1__.RAST.CDS.1607

100. fatty-acid--CoA ligase (ANTEISO15), EC 6.2.1.3
   ATP + CoA + Fatty acid (Anteiso-C15:0) ⇌ fa4coa,Anteiso-C15:0 CoA Anteisopentadecanoyl-CoA + AMP + Diphosphate  (cytoplasm)
   Genes: Proteus_mirabilis_CYPM1__.RAST.CDS.1607 or Proteus_mirabilis_CYPM1__.RAST.CDS.3020 or Proteus_mirabilis_CYPM1__.RAST.CDS.2547

101. fatty-acid--CoA ligase (ANTEISO17), EC 6.2.1.3
   ATP + CoA + Fatty acid (Anteiso-C17:0) ⇌ fa12coa,Anteiso-C17:0 CoA Anteisoheptadecanoyl-CoA + AMP + Diphosphate  (cytoplasm)
   Genes: Proteus_mirabilis_CYPM1__.RAST.CDS.3020 or Proteus_mirabilis_CYPM1__.RAST.CDS.1607 or Proteus_mirabilis_CYPM1__.RAST.CDS.2547

102. fatty-acid--CoA ligase (ISO14), EC 6.2.1.3
   ATP + CoA + Fatty acid (Iso-C14:0) ⇌ AMP + fa1coa,Iso-C14:0 CoA Isotetradecanoyl-CoA + Diphosphate  (cytoplasm)
   Genes: Proteus_mirabilis_CYPM1__.RAST.CDS.2547 or Proteus_mirabilis_CYPM1__.RAST.CDS.1607 or Proteus_mirabilis_CYPM1__.RAST.CDS.3020

103. fatty-acid--CoA ligase (ISO15), EC 6.2.1.3
   ATP + CoA + Fatty acid (Iso-C15:0) ⇌ AMP + fa3coa,Iso-C15:0 CoA Isopentadecanoyl-CoA + Diphosphate  (cytoplasm)
   Genes: Proteus_mirabilis_CYPM1__.RAST.CDS.1607 or Proteus_mirabilis_CYPM1__.RAST.CDS.3020 or Proteus_mirabilis_CYPM1__.RAST.CDS.2547

104. fatty-acid--CoA ligase (ISO16), EC 6.2.1.3
   ATP + CoA + Fatty acid (iso-C16:0) ⇌ AMP + fa6coa,Iso-C16:0 CoA Isohexadecanoyl-CoA + Diphosphate  (cytoplasm)
   Genes: Proteus_mirabilis_CYPM1__.RAST.CDS.1607 or Proteus_mirabilis_CYPM1__.RAST.CDS.3020 or Proteus_mirabilis_CYPM1__.RAST.CDS.2547

105. fatty-acid--CoA ligase (ISO17), EC 6.2.1.3
   ATP + CoA + Fatty acid (Iso-C17:0) ⇌ AMP + fa11coa, Iso-C17:0 CoA Isoheptadecanoyl-CoA + Diphosphate  (cytoplasm)
   Genes: Proteus_mirabilis_CYPM1__.RAST.CDS.2547 or Proteus_mirabilis_CYPM1__.RAST.CDS.1607 or Proteus_mirabilis_CYPM1__.RAST.CDS.3020

106. 3-hydroxyacyl-CoA dehydrogenase (acetoacetyl-CoA), EC 1.1.1.35
   Acetoacetyl-CoA + H+ + NADH ⇌ (S)-3-hydroxybutanoyl-CoA(4-) + NAD+  (cytoplasm)
   Genes: unknown gene and (Proteus_mirabilis_CYPM1__.RAST.CDS.395 or Proteus_mirabilis_CYPM1__.RAST.CDS.2301 or Proteus_mirabilis_CYPM1__.RAST.CDS.2302)

107. 3-hydroxyacyl-CoA dehydratase (3-hydroxybutanoyl-CoA), EC 4.2.1.17
   (S)-3-hydroxybutanoyl-CoA(4-) ⇌ crotonoyl-CoA(4-) + H2O  (cytoplasm)
   Genes: Proteus_mirabilis_CYPM1__.RAST.CDS.2302 or Proteus_mirabilis_CYPM1__.RAST.CDS.2301 or Proteus_mirabilis_CYPM1__.RAST.CDS.395

108. 3-hydroxyacyl-CoA dehydrogenase (3-oxohexanoyl-CoA), EC 1.1.1.35
   3-Oxohexanoyl-CoA + H+ + NADH ⇌ (S)-3-Hydroxyhexanoyl-CoA + NAD+  (cytoplasm)
   Genes: (Proteus_mirabilis_CYPM1__.RAST.CDS.395 or Proteus_mirabilis_CYPM1__.RAST.CDS.2302 or Proteus_mirabilis_CYPM1__.RAST.CDS.2301) and unknown gene

109. 3-hydroxyacyl-CoA dehydrogenase (3-oxooctanoyl-CoA), EC 1.1.1.35
   3-Oxooctanoyl-CoA + H+ + NADH ⇌ (S)-3-Hydroxyoctanoyl-CoA + NAD+  (cytoplasm)
   Genes: (Proteus_mirabilis_CYPM1__.RAST.CDS.2301 or Proteus_mirabilis_CYPM1__.RAST.CDS.2302 or Proteus_mirabilis_CYPM1__.RAST.CDS.395) and unknown gene

110. 3-hydroxyacyl-CoA dehydratase (3-hydroxyoctanoyl-CoA), EC 4.2.1.17
   (S)-3-Hydroxyoctanoyl-CoA ⇌ H2O + trans-Oct-2-enoyl-CoA  (cytoplasm)
   Genes: Proteus_mirabilis_CYPM1__.RAST.CDS.395 or Proteus_mirabilis_CYPM1__.RAST.CDS.2302 or Proteus_mirabilis_CYPM1__.RAST.CDS.2301

111. 3-hydroxyacyl-CoA dehydrogenase (3-oxodecanoyl-CoA), EC 1.1.1.35
   3-Oxodecanoyl-CoA + H+ + NADH ⇌ (S)-3-Hydroxydecanoyl-CoA + NAD+  (cytoplasm)
   Genes: unknown gene and (Proteus_mirabilis_CYPM1__.RAST.CDS.2302 or Proteus_mirabilis_CYPM1__.RAST.CDS.2301 or Proteus_mirabilis_CYPM1__.RAST.CDS.395)

112. 3-hydroxyacyl-CoA dehydratase (3-hydroxydecanoyl-CoA), EC 4.2.1.17
   (S)-3-Hydroxydecanoyl-CoA ⇌ trans-Dec-2-enoyl-CoA + H2O  (cytoplasm)
   Genes: Proteus_mirabilis_CYPM1__.RAST.CDS.395 or Proteus_mirabilis_CYPM1__.RAST.CDS.2301 or Proteus_mirabilis_CYPM1__.RAST.CDS.2302

113. 3-hydroxyacyl-CoA dehydrogenase (3-oxododecanoyl-CoA), EC 1.1.1.35
   3-Oxododecanoyl-CoA + H+ + NADH ⇌ (S)-3-Hydroxydodecanoyl-CoA + NAD+  (cytoplasm)
   Genes: (Proteus_mirabilis_CYPM1__.RAST.CDS.395 or Proteus_mirabilis_CYPM1__.RAST.CDS.2301 or Proteus_mirabilis_CYPM1__.RAST.CDS.2302) and unknown gene

114. 3-hydroxyacyl-CoA dehydratase (3-hydroxydodecanoyl-CoA), EC 4.2.1.17
   (S)-3-Hydroxydodecanoyl-CoA ⇌ trans-Dodec-2-enoyl-CoA + H2O  (cytoplasm)
   Genes: Proteus_mirabilis_CYPM1__.RAST.CDS.395 or Proteus_mirabilis_CYPM1__.RAST.CDS.2301 or Proteus_mirabilis_CYPM1__.RAST.CDS.2302

115. 3-hydroxyacyl-CoA dehydrogenase (3-oxotetradecanoyl-CoA), EC 1.1.1.35
   3-Oxotetradecanoyl-CoA + H+ + NADH ⇌ (S)-3-Hydroxytetradecanoyl-CoA + NAD+  (cytoplasm)
   Genes: (Proteus_mirabilis_CYPM1__.RAST.CDS.395 or Proteus_mirabilis_CYPM1__.RAST.CDS.2301 or Proteus_mirabilis_CYPM1__.RAST.CDS.2302) and unknown gene

116. 3-hydroxyacyl-CoA dehydratase (3-hydroxytetradecanoyl-CoA), EC 4.2.1.17
   (S)-3-Hydroxytetradecanoyl-CoA ⇌ H2O + trans-Tetradec-2-enoyl-CoA  (cytoplasm)
   Genes: Proteus_mirabilis_CYPM1__.RAST.CDS.2302 or Proteus_mirabilis_CYPM1__.RAST.CDS.2301 or Proteus_mirabilis_CYPM1__.RAST.CDS.395

117. 3-hydroxyacyl-CoA dehydrogenase (3-oxohexadecanoyl-CoA), EC 1.1.1.35
   3-oxopalmitoyl-CoA(4-) + H+ + NADH ⇌ (S)-3-Hydroxyhexadecanoyl-CoA + NAD+  (cytoplasm)
   Genes: (Proteus_mirabilis_CYPM1__.RAST.CDS.395 or Proteus_mirabilis_CYPM1__.RAST.CDS.2302 or Proteus_mirabilis_CYPM1__.RAST.CDS.2301) and unknown gene

118. 3-hydroxyacyl-CoA dehydratase (3-hydroxyhexadecanoyl-CoA), EC 4.2.1.17
   (S)-3-Hydroxyhexadecanoyl-CoA ⇌ H2O + trans-Hexadec-2-enoyl-CoA  (cytoplasm)
   Genes: Proteus_mirabilis_CYPM1__.RAST.CDS.2301 or Proteus_mirabilis_CYPM1__.RAST.CDS.2302 or Proteus_mirabilis_CYPM1__.RAST.CDS.395

119. 3-hydroxyadipyl-CoA dehydrogenase (NADH), EC 1.1.1.35
   (3S)-3-Hydroxyadipyl-CoA + NAD+ → H+ + NADH + 3-Oxoadipyl-CoA  (cytoplasm)
   Genes: unknown gene and (Proteus_mirabilis_CYPM1__.RAST.CDS.395 or Proteus_mirabilis_CYPM1__.RAST.CDS.2302 or Proteus_mirabilis_CYPM1__.RAST.CDS.2301)